L-leucine biosynthesis in Ligilactobacillus saerimneri 30a

Class: Amino-acid biosynthesis. Proteins placed by automatic annotation (unreviewed entries).

Sub-pathway: L-leucine from 3-methyl-2-oxobutanoate
Step 4 of 4: branched-chain-amino-acid transaminase (EC 2.6.1.42). Genes: D271_01183 (M5J6U3)
  L-leucine + 2-oxoglutarate = 4-methyl-2-oxopentanoate + L-glutamate [RHEA:18321]
  L-valine + 2-oxoglutarate = 3-methyl-2-oxobutanoate + L-glutamate [RHEA:24813]
  L-isoleucine + 2-oxoglutarate = (S)-3-methyl-2-oxopentanoate + L-glutamate [RHEA:24801]
